Organism: Schrenkiella parvula
Source: MapMan bin assignment (PLAZA 5.0)

Subgroup 1 (1):
Sp1g26810

Subgroup 2 (3):
Sp4g17560 Sp6g28660 Sp7g02610

Subgroup 3 (57):
Sp5g32170, Sp6g15040, Sp6g08650, Sp5g22120, Sp3g30310, Sp5g06085, Sp2g03160, Sp5g33240, Sp6g19570, Sp2g11030, Sp2g19920, Sp2g26610, Sp6g03930, Sp1g19720, Sp6g05220, Sp7g28550, Sp2g10310, Sp2g29550, SpUn0889_0010, Sp6g05180, Sp1g10550, Sp3g32580, Sp7g03220, Sp7g02740, Sp1g41210,
Sp6g04950, Sp2g05780, Sp1g19320, Sp7g33710, Sp6g05200, Sp6g05210, Sp7g15660, Sp5g07940, Sp6g05700, Sp1g26020, Sp6g12720, Sp7g28530, Sp5g12030, Sp1g21160, Sp1g09480, Sp1g18960, Sp5g07800, Sp1g38200, Sp5g01820, Sp1g11955, Sp7g28520, Sp6g28420, Sp2g29420, Sp1g04910, Sp4g03050,
Sp3g21600, Sp7g01980, Sp4g23470, Sp1g34260, Sp3g05160, Sp5g02050, Sp3g32590

Subgroup 4 (2):
Sp2g21020, Sp6g40980

MapMan bin: Protein homeostasis > ubiquitin-proteasome system > ubiquitin-fold protein conjugation > Cullin-based ubiquitylation complexes > SKP1-CUL1-FBX (SCF) E3 ubiquitin ligase complexes > F-BOX substrate adaptor activities
Identifier: 19.2.2.8.1.4
Parent bin: Protein homeostasis > ubiquitin-proteasome system > ubiquitin-fold protein conjugation > Cullin-based ubiquitylation complexes > SKP1-CUL1-FBX (SCF) E3 ubiquitin ligase complexes
Child terms with annotated genes: Protein homeostasis > ubiquitin-proteasome system > ubiquitin-fold protein conjugation > Cullin-based ubiquitylation complexes > SKP1-CUL1-FBX (SCF) E3 ubiquitin ligase complexes > F-BOX substrate adaptor activities > substrate adaptor (UFO) (1); Protein homeostasis > ubiquitin-proteasome system > ubiquitin-fold protein conjugation > Cullin-based ubiquitylation complexes > SKP1-CUL1-FBX (SCF) E3 ubiquitin ligase complexes > F-BOX substrate adaptor activities > substrate adaptor (EDL) (3); Protein homeostasis > ubiquitin-proteasome system > ubiquitin-fold protein conjugation > Cullin-based ubiquitylation complexes > SKP1-CUL1-FBX (SCF) E3 ubiquitin ligase complexes > F-BOX substrate adaptor activities > substrate adaptor (FBX) (57); Protein homeostasis > ubiquitin-proteasome system > ubiquitin-fold protein conjugation > Cullin-based ubiquitylation complexes > SKP1-CUL1-FBX (SCF) E3 ubiquitin ligase complexes > F-BOX substrate adaptor activities > substrate adaptor (RAE-like) (2)
